Riboflavin metabolism - Paenibacillus durus
KEGG pathway pdu00740
Organism: Paenibacillus durus (Prokaryotes > Bacteria > Bacilli > Paenibacillus)
The steps and any description are KEGG's general ones. This genome's genes are matched to them by orthology.
Class: Metabolism > Metabolism of cofactors and vitamins

Riboflavin biosynthesis, plants and bacteria, GTP => riboflavin/FMN/FAD (module M00125, partly present)
(1) GTP => 2,5-Diamino-6-(5-phospho-D-ribosylamino)pyrimidin-4(3H)-one. GTP + 4 H2O <=> Formate + 2,5-Diamino-6-(5-phospho-D-ribosylamino)pyrimidin-4(3H)-one + 2 Orthophosphate (R00425, EC 3.5.4.25). Catalysed by GTP cyclohydrolase II: PDUR_15085; 3,4-dihydroxy 2-butanone 4-phosphate synthase / GTP cyclohydrolase II: PDUR_17735.
(2) 2,5-Diamino-6-(5-phospho-D-ribosylamino)pyrimidin-4(3H)-one => 5-Amino-6-(5'-phosphoribosylamino)uracil. 2,5-Diamino-6-(5-phospho-D-ribosylamino)pyrimidin-4(3H)-one + H2O <=> 5-Amino-6-(5'-phosphoribosylamino)uracil + Ammonia (R03459, EC 3.5.4.26). Catalysed by diaminohydroxyphosphoribosylaminopyrimidine deaminase / 5-amino-6-(5-phosphoribosylamino)uracil reductase: PDUR_17745.
(3) 5-Amino-6-(5'-phosphoribosylamino)uracil => 5-Amino-6-(5'-phospho-D-ribitylamino)uracil. 5-Amino-6-(5'-phospho-D-ribitylamino)uracil + NADP+ <=> 5-Amino-6-(5'-phosphoribosylamino)uracil + NADPH + H+ (R03458, EC 1.1.1.193). Catalysed by diaminohydroxyphosphoribosylaminopyrimidine deaminase / 5-amino-6-(5-phosphoribosylamino)uracil reductase: PDUR_17745.
(4) 5-Amino-6-(5'-phospho-D-ribitylamino)uracil => 5-Amino-6-(1-D-ribitylamino)uracil. Reaction R07280. No gene is listed for this step.
(5) New starting compound: D-Ribulose 5-phosphate => L-3,4-Dihydroxybutan-2-one 4-phosphate. D-Ribulose 5-phosphate <=> L-3,4-Dihydroxybutan-2-one 4-phosphate + Formate (R07281, EC 4.1.99.12). Catalysed by 3,4-dihydroxy 2-butanone 4-phosphate synthase / GTP cyclohydrolase II: PDUR_17735.
(6) 5-Amino-6-(1-D-ribitylamino)uracil + L-3,4-Dihydroxybutan-2-one 4-phosphate => 6,7-Dimethyl-8-(D-ribityl)lumazine. 5-Amino-6-(1-D-ribitylamino)uracil + L-3,4-Dihydroxybutan-2-one 4-phosphate <=> 6,7-Dimethyl-8-(D-ribityl)lumazine + 2 H2O + Orthophosphate (R04457, EC 2.5.1.78). Catalysed by 6,7-dimethyl-8-ribityllumazine synthase: ribH (PDUR_17730).
(7) 6,7-Dimethyl-8-(D-ribityl)lumazine => Riboflavin. 2 6,7-Dimethyl-8-(D-ribityl)lumazine <=> Riboflavin + 5-Amino-6-(1-D-ribitylamino)uracil (R00066, EC 2.5.1.9). Catalysed by riboflavin synthase: PDUR_17740.
(8) Riboflavin => FMN. ATP + Riboflavin <=> ADP + FMN (R00549, EC 2.7.1.26). Catalysed by riboflavin kinase / FMN adenylyltransferase: PDUR_16305.
(9) FMN => FAD. ATP + FMN <=> Diphosphate + FAD (R00161, EC 2.7.7.2). Catalysed by riboflavin kinase / FMN adenylyltransferase: PDUR_16305.

Further reactions
FMN => Reduced FMN. Reduced FMN + NAD+ <=> FMN + NADH + H+ (R05705, EC 1.5.1.39). Catalysed by FMN reductase [NAD(P)H]: PDUR_10515.
Dimethylallyl phosphate + Reduced FMN => Prenylated FMNH2. Dimethylallyl phosphate + Reduced FMN <=> Prenylated FMNH2 + Orthophosphate (R11225, EC 2.5.1.129). Catalysed by flavin prenyltransferase: PDUR_17485.
FMN => Reduced FMN. Reduced FMN + NADP+ <=> FMN + NADPH + H+ (R05706, EC 1.5.1.38, 1.5.1.39). Catalysed by FMN reductase: PDUR_02120; FMN reductase [NAD(P)H]: PDUR_10515.
Dimethylallyl diphosphate => Dimethylallyl phosphate. Dimethylallyl diphosphate + H2O <=> Dimethylallyl phosphate + Orthophosphate (R12896, EC 3.6.1.-). Catalysed by ADP-ribose diphosphatase: PDUR_17925.
Prenol => Dimethylallyl phosphate. Prenol + ATP <=> Dimethylallyl phosphate + ADP (R12897, EC 2.7.1.-). Catalysed by hydroxyethylthiazole kinase: PDUR_13050.

Compounds on the reference map, across all species
FAD; GTP; FMN; D-Ribulose 5-phosphate; Dimethylallyl diphosphate; Riboflavin; Ribitol; Reduced riboflavin; 5-Amino-6-(5'-phosphoribosylamino)uracil; 2,5-Diamino-6-(5-phospho-D-ribosylamino)pyrimidin-4(3H)-one; FADH2; Prenol; Lumichrome; Reduced FMN; Dimethylbenzimidazole; 6,7-Dimethyl-8-(D-ribityl)lumazine; 5-Amino-6-(5'-phospho-D-ribitylamino)uracil; 5-Amino-6-(1-D-ribitylamino)uracil; 7-Hydroxy-6-methyl-8-ribityllumazine; L-3,4-Dihydroxybutan-2-one 4-phosphate; 2-Amino-5-formylamino-6-(5-phospho-D-ribosylamino)pyrimidin-4(3H)-one; 2,5-Diamino-6-(5-phospho-D-ribitylamino)pyrimidin-4(3H)-one; Dimethylallyl phosphate; Prenylated FMNH2

Related pathways
Pentose phosphate pathway; Pentose and glucuronate interconversions; Purine metabolism; Porphyrin metabolism; Terpenoid backbone biosynthesis
